# Nutrient uptake > metal homeostasis > iron > regulation > IRT1-ubiquitin ligase (IDF1)

Organism: Medicago truncatula
Source: MapMan bin assignment (PLAZA 5.0)

Genes assigned to this bin (2):
- Medtr4g129370
- Medtr4g129335

Identifier: 25.4.2.1.3
Parent bin: Nutrient uptake > metal homeostasis > iron > regulation
